MapMan bin: Protein biosynthesis > mRNA quality control > NMD Nonsense-Mediated Decay > eRF1-eRF3 aberrant mRNA detection complex > component eRF1
Species: Durio zibethinus
Database: MapMan bin assignment (PLAZA 5.0)
Identifier: 17.3.2.1.1
Parent bin: Protein biosynthesis > mRNA quality control > NMD Nonsense-Mediated Decay > eRF1-eRF3 aberrant mRNA detection complex

Genes assigned to this bin (3):
- Duzib068G0619
- Duzib084G0742
- Duzib205G1450
